Carotenoid biosynthesis - Chlamydomonas reinhardtii
KEGG pathway cre00906
Organism: Chlamydomonas reinhardtii (Eukaryotes > Plants > Green algae > Chlorophyceae)
The steps and any description are KEGG's general ones. This genome's genes are matched to them by orthology.
Only part of this genome's gene assignments is listed here.
Class: Metabolism > Metabolism of terpenoids and polyketides

## Lycopene biosynthesis, geranylgeranyl-PP => lycopene (module M00097, complete in this genome)
Step 1: Geranylgeranyl diphosphate => Prephytoene diphosphate. 2 Geranylgeranyl diphosphate <=> Diphosphate + Prephytoene diphosphate (R02065, EC 2.5.1.32). Catalysed by 15-cis-phytoene synthase: CHLRE_02g095092v5.
Step 2: Prephytoene diphosphate => 15-cis-Phytoene. Prephytoene diphosphate <=> Diphosphate + 15-cis-Phytoene (R04218, EC 2.5.1.32). Catalysed by 15-cis-phytoene synthase: CHLRE_02g095092v5.
Step 3: 15-cis-Phytoene => 15,9'-dicis-Phytofluene. 15-cis-Phytoene + Plastoquinone <=> 15,9'-dicis-Phytofluene + Plastoquinol (R09653, EC 1.3.5.5). Catalysed by 15-cis-phytoene desaturase: CHLRE_12g509650v5.
Step 4: 15,9'-dicis-Phytofluene => 9,15,9'-tricis-zeta-Carotene. 15,9'-dicis-Phytofluene + Plastoquinone <=> 9,15,9'-tricis-zeta-Carotene + Plastoquinol (R09654, EC 1.3.5.5). Catalysed by 15-cis-phytoene desaturase: CHLRE_12g509650v5.
Step 5: 9,15,9'-tricis-zeta-Carotene <=> 9,9'-dicis-zeta-Carotene (R09655, EC 5.2.1.12). Catalysed by zeta-carotene isomerase: CHLRE_19g750247v5.
Step 6: 9,9'-dicis-zeta-Carotene => 7,9,9'-tricis-Neurosporene. 9,9'-dicis-zeta-Carotene + Quinone <=> 7,9,9'-tricis-Neurosporene + Hydroquinone (R09656, EC 1.3.5.6). Catalysed by zeta-carotene desaturase: CHLRE_07g314150v5.
Step 7: 7,9,9'-tricis-Neurosporene => 7,9,7',9'-tetracis-Lycopene. 7,9,9'-tricis-Neurosporene + Quinone <=> 7,9,7',9'-tetracis-Lycopene + Hydroquinone (R09658, EC 1.3.5.6). Catalysed by zeta-carotene desaturase: CHLRE_07g314150v5.
Step 8: 7,9,7',9'-tetracis-Lycopene <=> Lycopene (R07512, EC 5.2.1.13). Catalysed by prolycopene isomerase: CHLRE_16g651923v5.
Step 9: From the product of step 2: 15-cis-Phytoene => all-trans-Phytofluene. Reaction R09692.
Step 10: all-trans-Phytofluene => all-trans-zeta-Carotene. all-trans-Phytofluene + Acceptor <=> all-trans-zeta-Carotene + Reduced acceptor (R04787, EC 1.3.5.5). Catalysed by 15-cis-phytoene desaturase: CHLRE_12g509650v5.
Step 11: all-trans-zeta-Carotene => all-trans-Neurosporene. all-trans-zeta-Carotene + Reduced acceptor + Oxygen <=> all-trans-Neurosporene + 2 H2O + Acceptor (R04798, EC 1.3.5.6). Catalysed by zeta-carotene desaturase: CHLRE_07g314150v5.
Step 12: all-trans-Neurosporene => Lycopene. all-trans-Neurosporene + Reduced acceptor + Oxygen <=> Lycopene + Acceptor + 2 H2O (R04800, EC 1.3.5.6). Catalysed by zeta-carotene desaturase: CHLRE_07g314150v5.

## Astaxanthin biosynthesis, beta-carotene => astaxanthin (module M01044, complete in this genome)
Step 1: beta-Carotene => Echinenone. beta-Carotene + 2 Reduced acceptor + 2 Oxygen <=> Echinenone + 2 Acceptor + 3 H2O (R05345, EC 1.14.99.63). Catalysed by beta-carotene/zeaxanthin 4-ketolase: CHLRE_04g215000v5.
Step 2: Echinenone => Canthaxanthin. Echinenone + 2 Reduced acceptor + 2 Oxygen <=> Canthaxanthin + 2 Acceptor + 3 H2O (R07563, EC 1.14.99.63). Catalysed by beta-carotene/zeaxanthin 4-ketolase: CHLRE_04g215000v5.
Step 3: Canthaxanthin => Phoenicoxanthin. Canthaxanthin + 2 Reduced ferredoxin + H+ + Oxygen <=> Phoenicoxanthin + 2 Oxidized ferredoxin + H2O (R07568, EC 1.14.15.24). Catalysed by beta-carotene 3-hydroxylase: CHLRE_04g215050v5.
Step 4: Phoenicoxanthin => Astaxanthin. Phoenicoxanthin + 2 Reduced ferredoxin + H+ + Oxygen <=> Astaxanthin + 2 Oxidized ferredoxin + H2O (R07572, EC 1.14.15.24). Catalysed by beta-carotene 3-hydroxylase: CHLRE_04g215050v5.

## Zeaxanthin biosynthesis, lycopene => beta-carotene => zeaxanthin (module M01045, complete in this genome)
Step 1: Lycopene => gamma-Carotene. Reaction R05341.
Step 2: gamma-Carotene => beta-Carotene. Reaction R03824.
Step 3: beta-Carotene => beta-Cryptoxanthin. beta-Carotene + 2 Reduced ferredoxin + H+ + Oxygen <=> beta-Cryptoxanthin + 2 Oxidized ferredoxin + H2O (R07558, EC 1.14.15.24, 1.14.-.-). Catalysed by beta-carotene 3-hydroxylase: CHLRE_04g215050v5; beta-ring hydroxylase: CHLRE_02g142266v5.
Step 4: beta-Cryptoxanthin => Zeaxanthin. beta-Cryptoxanthin + 2 Reduced ferredoxin + H+ + Oxygen <=> Zeaxanthin + 2 Oxidized ferredoxin + H2O (R07559, EC 1.14.15.24, 1.14.-.-). Catalysed by beta-carotene 3-hydroxylase: CHLRE_04g215050v5; beta-ring hydroxylase: CHLRE_02g142266v5.

## Lutein biosynthesis, plants, lycopene => lutein (module M01040, partly present)
Step 1: Lycopene <=> delta-Carotene (R06963, EC 5.5.1.18). Catalysed by lycopene epsilon-cyclase: CHLRE_06g267600v5.
Step 2: delta-Carotene => alpha-Carotene. Reaction R06962.
Step 3: alpha-Carotene => Zeinoxanthin. alpha-Carotene + 2 Reduced ferredoxin + H+ + Oxygen <=> Zeinoxanthin + 2 Oxidized ferredoxin + H2O (R07530, EC 1.14.15.24, 1.14.-.-). Catalysed by beta-carotene 3-hydroxylase: CHLRE_04g215050v5; beta-ring hydroxylase: CHLRE_02g142266v5.
Step 4: Zeinoxanthin => Lutein. Reaction R07531.

## Xanthophyll cycle (module M01046, partly present)
Step 1: Violaxanthin => Antheraxanthin. Reaction R07178.
Step 2: Antheraxanthin => Zeaxanthin. Reaction R07179.
Step 3: Zeaxanthin => Antheraxanthin. Zeaxanthin + 2 Reduced ferredoxin + 2 H+ + Oxygen <=> Antheraxanthin + 2 Oxidized ferredoxin + H2O (R06946, EC 1.14.15.21). Catalysed by zeaxanthin epoxidase: CHLRE_02g082550v5.
Step 4: Antheraxanthin => Violaxanthin. Antheraxanthin + 2 Reduced ferredoxin + 2 H+ + Oxygen <=> Violaxanthin + 2 Oxidized ferredoxin + H2O (R06947, EC 1.14.15.21). Catalysed by zeaxanthin epoxidase: CHLRE_02g082550v5.

## Further reactions
Prephytoene diphosphate => 15-cis-Phytoene. Prephytoene diphosphate <=> all-trans-Phytoene + Diphosphate (R07270, EC 2.5.1.32). Catalysed by 15-cis-phytoene synthase: CHLRE_02g095092v5.
15-cis-Phytoene => all-trans-Phytofluene. all-trans-Phytoene + Acceptor <=> all-trans-Phytofluene + Reduced acceptor (R04786, EC 1.3.5.5). Catalysed by 15-cis-phytoene desaturase: CHLRE_12g509650v5.
(3R,2'S)-Myxol 2'-alpha-L-fucoside => (3S,2'S)-4-Ketomyxol 2'-alpha-L-fucoside. (3R,2'S)-Myxol 2'-alpha-L-fucoside + 2 Reduced acceptor + 2 Oxygen <=> (3S,2'S)-4-Ketomyxol 2'-alpha-L-fucoside + 2 Acceptor + 3 H2O (R07557, EC 1.14.99.64). Catalysed by beta-carotene/zeaxanthin 4-ketolase: CHLRE_04g215000v5.
delta-Carotene <=> epsilon-Carotene (R07840, EC 5.5.1.18). Catalysed by lycopene epsilon-cyclase: CHLRE_06g267600v5.
alpha-Cryptoxanthin => Lutein. alpha-Cryptoxanthin + 2 Reduced ferredoxin + H+ + Oxygen <=> Lutein + 2 Oxidized ferredoxin + H2O (R07851, EC 1.14.15.24). Catalysed by beta-carotene 3-hydroxylase: CHLRE_04g215050v5.
9-cis-10'-Apo-beta-carotenal => Carlactone. 9-cis-10'-Apo-beta-carotenal + 2 Oxygen <=> Carlactone + (2E,4E,6E)-7-Hydroxy-4-methylhepta-2,4,6-trienal (R10558, EC 1.13.11.69). Catalysed by carlactone synthase / all-trans-10'-apo-beta-carotenal 13,14-cleaving dioxygenase: CHLRE_02g073900v5, CHLRE_02g073950v5, CHLRE_08g365851v5.
Echinenone => 3'-Hydroxyechinenone. Echinenone + 2 Reduced ferredoxin + H+ + Oxygen <=> 3'-Hydroxyechinenone + 2 Oxidized ferredoxin + H2O (R07561, EC 1.14.15.24). Catalysed by beta-carotene 3-hydroxylase: CHLRE_04g215050v5.
3'-Hydroxyechinenone => Phoenicoxanthin. 3'-Hydroxyechinenone + 2 Reduced acceptor + 2 Oxygen <=> Phoenicoxanthin + 2 Acceptor + 3 H2O (R07566, EC 1.14.99.64). Catalysed by beta-carotene/zeaxanthin 4-ketolase: CHLRE_04g215000v5.
3'-Hydroxyechinenone => Adonixanthin. 3'-Hydroxyechinenone + 2 Reduced ferredoxin + H+ + Oxygen <=> Adonixanthin + 2 Oxidized ferredoxin + H2O (R07569, EC 1.14.15.24). Catalysed by beta-carotene 3-hydroxylase: CHLRE_04g215050v5.
Adonixanthin => Astaxanthin. Adonixanthin + 2 Reduced acceptor + 2 Oxygen <=> Astaxanthin + 2 Acceptor + 3 H2O (R07573, EC 1.14.99.64). Catalysed by beta-carotene/zeaxanthin 4-ketolase: CHLRE_04g215000v5.
Echinenone => 3-Hydroxyechinenone. Echinenone + 2 Reduced ferredoxin + H+ + Oxygen <=> 3-Hydroxyechinenone + 2 Oxidized ferredoxin + H2O (R07562, EC 1.14.15.24). Catalysed by beta-carotene 3-hydroxylase: CHLRE_04g215050v5.
3-Hydroxyechinenone => Phoenicoxanthin. 3-Hydroxyechinenone + 2 Reduced acceptor + 2 Oxygen <=> Phoenicoxanthin + 2 Acceptor + 3 H2O (R07567, EC 1.14.99.63). Catalysed by beta-carotene/zeaxanthin 4-ketolase: CHLRE_04g215000v5.
3-Hydroxyechinenone => Adonixanthin. 3-Hydroxyechinenone + 2 Reduced ferredoxin + H+ + Oxygen <=> Adonixanthin + 2 Oxidized ferredoxin + H2O (R07570, EC 1.14.15.24). Catalysed by beta-carotene 3-hydroxylase: CHLRE_04g215050v5.
Zeaxanthin => Adonixanthin. Zeaxanthin + 2 Reduced acceptor + 2 Oxygen <=> Adonixanthin + 2 Acceptor + 3 H2O (R07571, EC 1.14.99.64). Catalysed by beta-carotene/zeaxanthin 4-ketolase: CHLRE_04g215000v5.
beta-Cryptoxanthin => 3'-Hydroxyechinenone. beta-Cryptoxanthin + 2 Reduced acceptor + 2 Oxygen <=> 3'-Hydroxyechinenone + 2 Acceptor + 3 H2O (R07564, EC 1.14.99.63). Catalysed by beta-carotene/zeaxanthin 4-ketolase: CHLRE_04g215000v5.
beta-Cryptoxanthin => 3-Hydroxyechinenone. beta-Cryptoxanthin + 2 Reduced acceptor + 2 Oxygen <=> 3-Hydroxyechinenone + 2 Acceptor + 3 H2O (R07565, EC 1.14.99.64). Catalysed by beta-carotene/zeaxanthin 4-ketolase: CHLRE_04g215000v5.

## Modules complete in this genome
Lycopene biosynthesis, geranylgeranyl-PP => lycopene (M00097)
Astaxanthin biosynthesis, beta-carotene => astaxanthin (M01044)
Zeaxanthin biosynthesis, lycopene => beta-carotene => zeaxanthin (M01045)
